EMBL GEMs Catalinimonas alkaloidigena DSM 25186: Reactions with no subsystem
Organism: Catalinimonas alkaloidigena DSM 25186
22 reactions and 18 genes.

reaction | equation | compartment | EC | gene rule | PMID
ALAD_syn: L-alanine dehydrogenase | H+ + NADH + Ammonium + Pyruvate -> L-Alanine + H2O + NAD+ | cytosol | 1.4.1.1 | WP_089680847.1 | -
Growth: Biomass reaction | 0.000215957 10-Formyltetrahydrofolate + 0.497466 L-Alanine + 0.000215957 S-Adenosyl-L-methionine + 0.286451 L-Arginine + 0.233442 L-Asparagine + 0.233442 L-Aspartate + 52.4155 ATP + 0.00504062 Calcium + 0.00504062 Chloride + 0.000557809 CoA + 9.68419e-05 Co2+ + 0.129292 CTP + 0.000686609 Cu2+ + 0.0886878 L-Cysteine + 0.0253397 DATP + 0.0261638 DCTP + 0.0261638 DGTP + 0.0253397 DTTP + 0.000215957 FAD + 0.00650293 Fe2+ + 0.00756142 Fe3+ + 0.254849 L-Glutamine + 0.254849 L-Glutamate + 0.59329 Glycine + 0.208303 GTP + 47.0666 H2O + 0.0917461 L-Histidine + 0.281354 L-Isoleucine + 0.189029 Potassium + 0.436303 L-Leucine + 0.332324 L-Lysine + 0.148832 L-Methionine + 0.00840103 Magnesium + 0.000215957 5,10-Methylenetetrahydrofolate + 0.000669178 Mn2+ + 9.68419e-05 Menaquinol 8 + 0.00177318 NAD+ + 0.000432883 NADP+ + 0.179414 L-Phenylalanine + 0.214074 L-Proline + 0.000215957 Pyridoxal 5'-phosphate + 0.000215957 Riboflavin + 0.208977 L-Serine + 0.004201 Sulfate + 0.000215957 5,6,7,8-Tetrahydrofolate + 0.000215957 Thiamine diphosphate + 0.245675 L-Threonine + 0.0550478 L-Tryptophan + 0.133541 L-Tyrosine + 0.0968419 Undecaprenyl-diphospho-N-acetylmuramoyl-(N-acetylglucosamine)-L-ala-D-glu-meso-2,6-diaminopimeloyl-D-ala-D-ala + 0.139553 UTP + 0.409798 L-Valine + 0.000330231 Zinc -> 52.2462 ADP + 52.2462 H+ + 52.242 Phosphate + 0.749462 Diphosphate | cytosol | - | - | -
ALCD3: Alcohol dehydrogenase (propanol) | NAD+ + 1-Propanol <-> H+ + NADH + Propanal | cytosol | 1.1.1.202 | WP_089686573.1 | -
ASR2: Arsenate reductase (thioredoxin) | Arsenate + Reduced thioredoxin -> Arsenite + H2O + Oxidized thioredoxin | cytosol | 1.20.4.4 | WP_089679408.1 | -
CPPPGOAN2_1: Oxygen Independent coproporphyrinogen-III oxidase | 2 S-Adenosyl-L-methionine + Coproporphyrinogen III + 2 NADPH + 2 Ferredoxin (oxidized form 4:2) -> 2 CO2 + 2 5'-Deoxyadenosine + 2 H+ + 2 L-Methionine + 2 NADP+ + Protoporphyrinogen IX + 2 Ferredoxin (reduced form 4:2) | cytosol | - | WP_089683711.1 | -
CYSS2 | O-Acetyl-L-serine + Thiosulfate -> Acetate + S-Sulfo-L-cysteine | cytosol | 2.5.1.47 | WP_089683861.1 | -
SCYSSL_1: SCYSSL | 2 Reduced glutathione + S-Sulfo-L-cysteine <-> L-Cysteine + Oxidized glutathione + H+ + Sulfite | cytosol | - | - | -
CYSLY3: Cysteine lyase (nadph) | L-Cysteine + H+ + NADPH -> L-Alanine + Hydrogen sulfide + NADP+ | cytosol | - | WP_089678768.1 | -
CYSTS_2: Cystathionine b synthase | L-Homocysteine + L-Serine -> H2O + L Cystathionine | cytosol | - | - | -
CYSTGL_1: Cystathionine g lyase | H2O + L Cystathionine -> 2-Oxobutanoate + L-Cysteine + Ammonium | cytosol | - | WP_089684945.1 | -
ECOAH5_2: 3 hydroxyacyl CoA dehydratase  3 hydroxydodecanoyl CoA | (S)-3-Hydroxydodecanoyl-CoA <-> H2O + Trans Dodec 2 enoyl CoA | cytosol | - | WP_089681292.1 | -
FLDR: Flavodoxin reductase (NADPH) | H+ + NADPH + Flavodoxin (oxidized) - obsolete -> NADP+ + Flavodoxin (reduced) - obsolete | cytosol | 1.19.1.1, 1.19.1. | WP_089681194.1 and WP_089687362.1 | -
HACD1_2: 3 hydroxyacyl CoA dehydrogenase  acetoacetyl CoA | Acetoacetyl-CoA + H+ + NADH <-> NAD+ + S 3 Hydroxybutyryl CoA | cytosol | - | WP_089681590.1 or WP_089687731.1 | -
ECOAH1_2: 3 hydroxyacyl CoA dehydratase  3 hydroxybutanoyl CoA | S 3 Hydroxybutyryl CoA <-> Crotonoyl-CoA + H2O | cytosol | - | WP_089681292.1 | -
HHDDI_1: 2-hydroxyhepta-2,4-diene-1,7-dioate isomerase | 2-Hydroxyhepta-2-4-dienedioate <-> 2-Oxohept-3-ene-1,7-dioate | cytosol | - | - | -
ICH: IMP cyclohydrolase | 5-Formamido-1-(5-phospho-D-ribosyl)imidazole-4-carboxamide -> H2O + IMP | cytosol | 3.5.4.10 | WP_089685016.1 | -
KAT2: 3-ketoacyl-CoA thiolase | 3-Oxohexanoyl-CoA + CoA -> Acetyl-CoA + Butanoyl-CoA | cytosol | 2.3.1.9 | WP_089679357.1 | -
MMSAD1_1: Methylmalonate semialdehyde dehydrogenase | CoA + NAD+ + 2R 2 Methyl 3 oxopropanoate -> CO2 + NADH + Propanoyl-CoA | cytosol | - | - | -
NCTPPRT: Nicotinate phosphoribosyltransferase | Nicotinate D-ribonucleotide + Diphosphate <-> H+ + Nicotinate + 5-Phospho-alpha-D-ribose 1-diphosphate | cytosol | - | WP_089680068.1 | -
PGK_1: Phosphoglycerate kinase | 3-Phospho-D-glyceroyl phosphate + ADP <-> 3-Phospho-D-glycerate + ATP | cytosol | - | WP_089681003.1 | -
PGM_1: Phosphoglycerate mutase | 3-Phospho-D-glycerate <-> D-Glycerate 2-phosphate | cytosol | 5.4.2.12 | WP_089684622.1 | -
XYLI2i: Xylose isomerase | D-Fructose -> D-Glucose | cytosol | 5.3.1.5 | WP_089688423.1 | -

Genes: WP_089680847.1, WP_089686573.1, WP_089679408.1, WP_089683711.1, WP_089678768.1, WP_089683861.1, WP_089684945.1, WP_089681292.1, WP_089681194.1, WP_089687362.1, WP_089681590.1, WP_089687731.1, WP_089685016.1, WP_089679357.1, WP_089680068.1, WP_089681003.1, WP_089684622.1, WP_089688423.1